Organism: Faecalibacterium hattorii. Proteins placed by automatic annotation (unreviewed entries).

Sub-pathway: UDP from UMP (UMPK route)
Step 1 of 1: UMP kinase (EC 2.7.4.22). Genes: pyrH (C4N23_02285, A0A173W9F8)
  UMP + ATP = UDP + ADP [RHEA:24400]

Sub-pathway: CTP from UDP
Step 2 of 2: CTP synthase (glutamine hydrolyzing) (EC 6.3.4.2). Genes: pyrG (C4N23_10990, A0A174BHC8)
  UTP + L-glutamine + ATP + H2O = CTP + L-glutamate + ADP + phosphate + 2 H(+) [RHEA:26426]
  L-glutamine + H2O = L-glutamate + NH4(+) [RHEA:15889]
  UTP + NH4(+) + ATP = CTP + ADP + phosphate + 2 H(+) [RHEA:16597]

Pathway: CTP biosynthesis via de novo pathway (pyrimidine metabolism) in Faecalibacterium hattorii.
